UDP-alpha-D-glucuronate biosynthesis in Leifsonia shinshuensis

Class: Nucleotide-sugar biosynthesis. Proteins placed by automatic annotation (unreviewed entries).

Sub-pathway: UDP-alpha-D-glucuronate from UDP-alpha-D-glucose
Step 1 of 1: UDP-glucose 6-dehydrogenase (EC 1.1.1.22). Genes: HNR13_000676 (A0A853CQ11), HNR13_000791 (A0A853CTH7), HNR13_003471 (A0A853D186)
  UDP-alpha-D-glucose + 2 NAD(+) + H2O = UDP-alpha-D-glucuronate + 2 NADH + 3 H(+) [RHEA:23596]
